Adenosylcobalamin biosynthesis in Mycolicibacterium neoaurum VKM Ac-1815D

Class: Cofactor biosynthesis. Proteins placed by automatic annotation (unreviewed entries).

Sub-pathway: cob(II)yrinate a,c-diamide from precorrin-2 (aerobic route)
Step 9 of 10: hydrogenobyrinic acid a,c-diamide synthase (glutamine-hydrolyzing) (EC 6.3.5.9). Genes: cobB (D174_11410, V5XCM5)
  hydrogenobyrinate + 2 L-glutamine + 2 ATP + 2 H2O = hydrogenobyrinate a,c-diamide + 2 L-glutamate + 2 ADP + 2 phosphate + 2 H(+) [RHEA:12544]

Sub-pathway: adenosylcobalamin from cob(II)yrinate a,c-diamide
Step 2 of 7: corrinoid adenosyltransferase (EC 2.5.1.17). Genes: D174_07205 (V5XAE4), D174_20165 (V5XFX1)
  2 cob(II)yrinate a,c diamide + reduced [electron-transfer flavoprotein] + 2 ATP = 2 adenosylcob(III)yrinate a,c-diamide + 2 triphosphate + oxidized [electron-transfer flavoprotein] + 3 H(+) [RHEA:11528]
  2 cob(II)alamin + reduced [electron-transfer flavoprotein] + 2 ATP = 2 adenosylcob(III)alamin + 2 triphosphate + oxidized [electron-transfer flavoprotein] + 3 H(+) [RHEA:28671]
Step 5 of 7: adenosylcobinamide-phosphate guanylyltransferase (EC 2.7.7.62); adenosylcobinamide kinase (EC 2.7.1.156). Genes: D174_18015 (V5XEU5)
  adenosylcob(III)inamide phosphate + GTP + H(+) = adenosylcob(III)inamide-GDP + diphosphate [RHEA:22712]
  adenosylcob(III)inamide + ATP = adenosylcob(III)inamide phosphate + ADP + H(+) [RHEA:15769]
  adenosylcob(III)inamide + GTP = adenosylcob(III)inamide phosphate + GDP + H(+) [RHEA:15765]
Step 7 of 7: adenosylcobinamide-GDP ribazoletransferase (EC 2.7.8.26). Genes: cobS (D174_18025, V5XD20)
  alpha-ribazole + adenosylcob(III)inamide-GDP = adenosylcob(III)alamin + GMP + H(+) [RHEA:16049]
  alpha-ribazole 5'-phosphate + adenosylcob(III)inamide-GDP = adenosylcob(III)alamin 5'-phosphate + GMP + H(+) [RHEA:23560]

Not placed at a step:
Other members. Genes: D174_14390 (V5XB78), cobQ (D174_11330, V5XBF7), D174_14375 (V5XCF9), D174_14380 (V5XD07), D174_14370 (V5XDE0), D174_14395 (V5XDE5), cobD (D174_18225, V5XEX9)
